Glutathione metabolism in Fistulina hepatica ATCC 64428

Class: Sulfur metabolism. Proteins placed by automatic annotation (unreviewed entries).

Member: glutathione gamma-glutamate hydrolase (EC 3.4.19.13); gamma-glutamyltransferase (EC 2.3.2.2). Genes: FISHEDRAFT_63505 (A0A0D7AP65)
  an S-substituted glutathione + H2O = an S-substituted L-cysteinylglycine + L-glutamate [RHEA:59468]
  glutathione + H2O = L-cysteinylglycine + L-glutamate [RHEA:28807]
  an N-terminal (5-L-glutamyl)-[peptide] + an alpha-amino acid = 5-L-glutamyl amino acid + an N-terminal L-alpha-aminoacyl-[peptide] [RHEA:23904]
